Coenzyme metabolism > prenylquinone biosynthesis > ubiquinone biosynthesis > hexaprenyldihydroxybenzoate O-methyltransferase (COQ3)
Lonicera japonica, MapMan bin assignment (PLAZA 5.0)

Identifier: 7.8.3.2
Parent bin: Coenzyme metabolism > prenylquinone biosynthesis > ubiquinone biosynthesis

Genes assigned to this bin (1):
- Lj6A610T47
